Organism: Gossypium raimondii
Source: PlantRegMap
Method: promoter scan with the factor's binding motif, no further support

Genes with the motif in their promoter (595):
Gorai.001G000900, Gorai.001G002900, Gorai.001G003000, Gorai.001G010000, Gorai.001G014600, Gorai.001G029600, Gorai.001G030000, Gorai.001G030200, Gorai.001G030900, Gorai.001G037100, Gorai.001G039500, Gorai.001G053900, Gorai.001G059000, Gorai.001G072100, Gorai.001G087100, Gorai.001G091700, Gorai.001G105100, Gorai.001G106600, Gorai.001G116300, Gorai.001G119600, Gorai.001G143800, Gorai.001G154100, Gorai.001G155700, Gorai.001G161500, Gorai.001G162500,
Gorai.001G173200, Gorai.001G178200, Gorai.001G185300, Gorai.001G202700, Gorai.001G204500, Gorai.001G214900, Gorai.001G235700, Gorai.001G238700, Gorai.001G239100, Gorai.001G239800, Gorai.001G257200, Gorai.001G260000, Gorai.001G261400, Gorai.001G261800, Gorai.001G271000, Gorai.002G005000, Gorai.002G033400, Gorai.002G033800, Gorai.002G040300, Gorai.002G047800, Gorai.002G048900, Gorai.002G054800, Gorai.002G078400, Gorai.002G089100, Gorai.002G099800,
Gorai.002G103700, Gorai.002G110900, Gorai.002G119800, Gorai.002G123700, Gorai.002G127600, Gorai.002G137000, Gorai.002G144700, Gorai.002G146100, Gorai.002G147500, Gorai.002G153500, Gorai.002G162000, Gorai.002G164600, Gorai.002G165600, Gorai.002G165800, Gorai.002G166900, Gorai.002G167600, Gorai.002G173400, Gorai.002G178300, Gorai.002G178800, Gorai.002G190300, Gorai.002G190400, Gorai.002G192400, Gorai.002G201500, Gorai.002G205500, Gorai.002G217400,
Gorai.002G222200, Gorai.002G228200, Gorai.002G236800, Gorai.002G244800, Gorai.002G245600, Gorai.002G248400, Gorai.002G258300, Gorai.002G258700, Gorai.003G000300, Gorai.003G001500, Gorai.003G005600, Gorai.003G016300, Gorai.003G021700, Gorai.003G022800, Gorai.003G042600, Gorai.003G052600, Gorai.003G055300, Gorai.003G062200, Gorai.003G063700, Gorai.003G065200, Gorai.003G068000, Gorai.003G071100, Gorai.003G083300, Gorai.003G084600, Gorai.003G085500,
Gorai.003G092100, Gorai.003G095600, Gorai.003G113200, Gorai.003G115300, Gorai.003G117200, Gorai.003G125100, Gorai.003G134900, Gorai.003G135700, Gorai.003G135800, Gorai.003G136300, Gorai.003G139100, Gorai.003G140800, Gorai.003G154600, Gorai.003G155700, Gorai.003G165200, Gorai.003G170700, Gorai.003G175300, Gorai.003G180900, Gorai.003G185400, Gorai.004G002000, Gorai.004G005200, Gorai.004G009600, Gorai.004G031900, Gorai.004G032100, Gorai.004G045300,
Gorai.004G064200, Gorai.004G079200, Gorai.004G112000, Gorai.004G117000, Gorai.004G118500, Gorai.004G119300, Gorai.004G119500, Gorai.004G131300, Gorai.004G147800, Gorai.004G150400, Gorai.004G159600, Gorai.004G160100, Gorai.004G167600, Gorai.004G170800, Gorai.004G177700, Gorai.004G187200, Gorai.004G190500, Gorai.004G196200, Gorai.004G202200, Gorai.004G205400, Gorai.004G209100, Gorai.004G211900, Gorai.004G212700, Gorai.004G228800, Gorai.004G248900,
Gorai.004G252600, Gorai.004G265900, Gorai.004G266300, Gorai.004G272500, Gorai.004G277000, Gorai.004G278300, Gorai.004G284300, Gorai.004G287400, Gorai.005G016300, Gorai.005G018800, Gorai.005G031800, Gorai.005G036100, Gorai.005G036600, Gorai.005G036800, Gorai.005G037300, Gorai.005G039100, Gorai.005G040900, Gorai.005G043100, Gorai.005G048600, Gorai.005G050600, Gorai.005G051200, Gorai.005G053100, Gorai.005G070600, Gorai.005G075000, Gorai.005G080100,
Gorai.005G085300, Gorai.005G099500, Gorai.005G099600, Gorai.005G104700, Gorai.005G105800, Gorai.005G108600, Gorai.005G112800, Gorai.005G117700, Gorai.005G118500, Gorai.005G118800, Gorai.005G119300, Gorai.005G123600, Gorai.005G125200, Gorai.005G126400, Gorai.005G134500, Gorai.005G135400, Gorai.005G137100, Gorai.005G139400, Gorai.005G165300, Gorai.005G169700, Gorai.005G172300, Gorai.005G174200, Gorai.005G178600, Gorai.005G182900, Gorai.005G214900,
Gorai.005G224500, Gorai.005G226600, Gorai.005G227400, Gorai.005G240700, Gorai.005G241700, Gorai.005G244700, Gorai.005G261900, Gorai.005G265100, Gorai.006G013900, Gorai.006G023100, Gorai.006G027900, Gorai.006G033200, Gorai.006G037200, Gorai.006G039800, Gorai.006G045600, Gorai.006G047500, Gorai.006G050800, Gorai.006G052000, Gorai.006G062300, Gorai.006G063600, Gorai.006G068900, Gorai.006G071000, Gorai.006G071500, Gorai.006G071600, Gorai.006G105000,
Gorai.006G105700, Gorai.006G106500, Gorai.006G113000, Gorai.006G116000, Gorai.006G143100, Gorai.006G144200, Gorai.006G148000, Gorai.006G148300, Gorai.006G165500, Gorai.006G172900, Gorai.006G220600, Gorai.006G223000, Gorai.006G224600, Gorai.006G230300, Gorai.006G249100, Gorai.006G257300, Gorai.006G270000, Gorai.006G272800, Gorai.007G003900, Gorai.007G006200, Gorai.007G023000, Gorai.007G030200, Gorai.007G033000, Gorai.007G036400, Gorai.007G039900,
Gorai.007G051700, Gorai.007G052900, Gorai.007G061300, Gorai.007G076700, Gorai.007G080600, Gorai.007G080800, Gorai.007G088500, Gorai.007G092300, Gorai.007G095300, Gorai.007G099600, Gorai.007G099900, Gorai.007G101800, Gorai.007G103400, Gorai.007G106600, Gorai.007G115900, Gorai.007G126600, Gorai.007G127600, Gorai.007G133300, Gorai.007G145400, Gorai.007G151300, Gorai.007G161000, Gorai.007G162000, Gorai.007G164100, Gorai.007G192400, Gorai.007G194400,
Gorai.007G202100, Gorai.007G206800, Gorai.007G208200, Gorai.007G220100, Gorai.007G232600, Gorai.007G234200, Gorai.007G243600, Gorai.007G248700, Gorai.007G253600, Gorai.007G263600, Gorai.007G264900, Gorai.007G269400, Gorai.007G269500, Gorai.007G269800, Gorai.007G270100, Gorai.007G270500, Gorai.007G270700, Gorai.007G270800, Gorai.007G284500, Gorai.007G296800, Gorai.007G302900, Gorai.007G317700, Gorai.007G321000, Gorai.007G331000, Gorai.007G352100,
Gorai.007G365000, Gorai.007G370100, Gorai.008G007700, Gorai.008G010000, Gorai.008G014000, Gorai.008G016300, Gorai.008G021100, Gorai.008G026300, Gorai.008G029100, Gorai.008G034100, Gorai.008G039000, Gorai.008G040600, Gorai.008G051200, Gorai.008G051700, Gorai.008G056600, Gorai.008G072200, Gorai.008G076500, Gorai.008G087900, Gorai.008G092900, Gorai.008G094400, Gorai.008G100200, Gorai.008G100800, Gorai.008G106700, Gorai.008G108800, Gorai.008G109100,
Gorai.008G115100, Gorai.008G125000, Gorai.008G126400, Gorai.008G127100, Gorai.008G129700, Gorai.008G145200, Gorai.008G145400, Gorai.008G149200, Gorai.008G151800, Gorai.008G153600, Gorai.008G167900, Gorai.008G169200, Gorai.008G172600, Gorai.008G176300, Gorai.008G191900, Gorai.008G203300, Gorai.008G217500, Gorai.008G222800, Gorai.008G227700, Gorai.008G232600, Gorai.008G241200, Gorai.008G257700, Gorai.008G260800, Gorai.008G266600, Gorai.008G269400,
Gorai.008G270600, Gorai.008G275000, Gorai.008G278100, Gorai.008G286600, Gorai.008G287000, Gorai.008G297300, Gorai.009G002200, Gorai.009G002300, Gorai.009G003100, Gorai.009G009500, Gorai.009G028200, Gorai.009G033000, Gorai.009G033800, Gorai.009G047400, Gorai.009G050900, Gorai.009G053600, Gorai.009G054000, Gorai.009G057200, Gorai.009G059600, Gorai.009G059800, Gorai.009G059900, Gorai.009G062700, Gorai.009G065000, Gorai.009G074500, Gorai.009G080500,
Gorai.009G082600, Gorai.009G099400, Gorai.009G103100, Gorai.009G107100, Gorai.009G108300, Gorai.009G124500, Gorai.009G131700, Gorai.009G138900, Gorai.009G145700, Gorai.009G155100, Gorai.009G156600, Gorai.009G160200, Gorai.009G164900, Gorai.009G171500, Gorai.009G174500, Gorai.009G176800, Gorai.009G182400, Gorai.009G184300, Gorai.009G186800, Gorai.009G191200, Gorai.009G193100, Gorai.009G193700, Gorai.009G210800, Gorai.009G214800, Gorai.009G215200,
Gorai.009G219300, Gorai.009G226100, Gorai.009G227100, Gorai.009G232200, Gorai.009G237200, Gorai.009G239600, Gorai.009G240700, Gorai.009G253200, Gorai.009G254600, Gorai.009G261000, Gorai.009G261800, Gorai.009G265600, Gorai.009G266200, Gorai.009G270800, Gorai.009G276100, Gorai.009G287400, Gorai.009G302700, Gorai.009G308100, Gorai.009G311600, Gorai.009G328500, Gorai.009G345200, Gorai.009G348400, Gorai.009G363600, Gorai.009G364200, Gorai.009G385000,
Gorai.009G386100, Gorai.009G386600, Gorai.009G419500, Gorai.009G429400, Gorai.009G435600, Gorai.009G436000, Gorai.009G439000, Gorai.009G439400, Gorai.009G439600, Gorai.009G440000, Gorai.009G444900, Gorai.009G445100, Gorai.009G446400, Gorai.009G447100, Gorai.009G447600, Gorai.009G448100, Gorai.009G449200, Gorai.010G008800, Gorai.010G011500, Gorai.010G013700, Gorai.010G019100, Gorai.010G019200, Gorai.010G031500, Gorai.010G034100, Gorai.010G035500,
Gorai.010G039200, Gorai.010G039300, Gorai.010G039400, Gorai.010G050300, Gorai.010G057000, Gorai.010G061300, Gorai.010G065500, Gorai.010G066300, Gorai.010G066400, Gorai.010G119100, Gorai.010G139700, Gorai.010G146400, Gorai.010G159600, Gorai.010G161600, Gorai.010G167700, Gorai.010G171100, Gorai.010G171900, Gorai.010G176100, Gorai.010G195000, Gorai.010G197500, Gorai.010G202200, Gorai.010G203500, Gorai.010G205900, Gorai.010G216700, Gorai.010G219800,
Gorai.010G221900, Gorai.010G249400, Gorai.011G003400, Gorai.011G007800, Gorai.011G012500, Gorai.011G015600, Gorai.011G016900, Gorai.011G017800, Gorai.011G030100, Gorai.011G031900, Gorai.011G044400, Gorai.011G051500, Gorai.011G055300, Gorai.011G059900, Gorai.011G064900, Gorai.011G071300, Gorai.011G079900, Gorai.011G125100, Gorai.011G125500, Gorai.011G125600, Gorai.011G126500, Gorai.011G133300, Gorai.011G157800, Gorai.011G186000, Gorai.011G199500,
Gorai.011G203900, Gorai.011G206300, Gorai.011G210100, Gorai.011G211400, Gorai.011G213100, Gorai.011G213500, Gorai.011G227600, Gorai.011G227900, Gorai.011G228100, Gorai.011G232900, Gorai.011G240700, Gorai.011G252400, Gorai.011G258000, Gorai.011G264400, Gorai.011G265500, Gorai.011G273900, Gorai.011G275100, Gorai.011G278500, Gorai.011G280800, Gorai.011G287200, Gorai.011G287500, Gorai.011G291700, Gorai.012G003500, Gorai.012G008100, Gorai.012G011900,
Gorai.012G017000, Gorai.012G021200, Gorai.012G033400, Gorai.012G041800, Gorai.012G053100, Gorai.012G060600, Gorai.012G066500, Gorai.012G067500, Gorai.012G067600, Gorai.012G070600, Gorai.012G079000, Gorai.012G094600, Gorai.012G096400, Gorai.012G109800, Gorai.012G112500, Gorai.012G116400, Gorai.012G123600, Gorai.012G126800, Gorai.012G129900, Gorai.012G131700, Gorai.012G132200, Gorai.012G137400, Gorai.012G139900, Gorai.012G155800, Gorai.012G158700,
Gorai.012G163100, Gorai.012G167300, Gorai.012G172200, Gorai.012G185200, Gorai.013G004300, Gorai.013G013600, Gorai.013G017000, Gorai.013G023300, Gorai.013G034000, Gorai.013G034900, Gorai.013G047700, Gorai.013G060400, Gorai.013G062700, Gorai.013G063600, Gorai.013G071600, Gorai.013G072900, Gorai.013G079200, Gorai.013G090400, Gorai.013G097400, Gorai.013G098400, Gorai.013G099100, Gorai.013G100900, Gorai.013G103100, Gorai.013G105100, Gorai.013G106500,
Gorai.013G110200, Gorai.013G115900, Gorai.013G120300, Gorai.013G139400, Gorai.013G141400, Gorai.013G141700, Gorai.013G160400, Gorai.013G161600, Gorai.013G171700, Gorai.013G176900, Gorai.013G183100, Gorai.013G202900, Gorai.013G211100, Gorai.013G213100, Gorai.013G217600, Gorai.013G237200, Gorai.013G259800, Gorai.013G266600, Gorai.N006600, Gorai.N011700

Regulon: Gorai.007G103400 targets
